MapMan bin: Lipid metabolism > fatty acid biosynthesis > endoplasmic reticulum-localized fatty acid elongase (FAE) system > fatty acid elongation complex
Species: Ananas comosus
Database: MapMan bin assignment (PLAZA 5.0)
Identifier: 5.1.6.1
Parent bin: Lipid metabolism > fatty acid biosynthesis > endoplasmic reticulum-localized fatty acid elongase (FAE) system
Child terms with annotated genes: Lipid metabolism > fatty acid biosynthesis > endoplasmic reticulum-localized fatty acid elongase (FAE) system > fatty acid elongation complex > 3-ketoacyl-CoA reductase (KCR) (2); Lipid metabolism > fatty acid biosynthesis > endoplasmic reticulum-localized fatty acid elongase (FAE) system > fatty acid elongation complex > 3-hydroxyacyl-CoA dehydratase (HCD) (1); Lipid metabolism > fatty acid biosynthesis > endoplasmic reticulum-localized fatty acid elongase (FAE) system > fatty acid elongation complex > enoyl-CoA reductase (ECR) (1); Lipid metabolism > fatty acid biosynthesis > endoplasmic reticulum-localized fatty acid elongase (FAE) system > fatty acid elongation complex > condensing enzyme activities (20)

Lipid metabolism > fatty acid biosynthesis > endoplasmic reticulum-localized fatty acid elongase (FAE) system > fatty acid elongation complex > 3-ketoacyl-CoA reductase (KCR) (2):
Aco021406 LOC109726638

Lipid metabolism > fatty acid biosynthesis > endoplasmic reticulum-localized fatty acid elongase (FAE) system > fatty acid elongation complex > 3-hydroxyacyl-CoA dehydratase (HCD) (1):
LOC109708889

Lipid metabolism > fatty acid biosynthesis > endoplasmic reticulum-localized fatty acid elongase (FAE) system > fatty acid elongation complex > enoyl-CoA reductase (ECR) (1):
- Aco017628

Lipid metabolism > fatty acid biosynthesis > endoplasmic reticulum-localized fatty acid elongase (FAE) system > fatty acid elongation complex > condensing enzyme activities (20):
- Aco000209
- Aco003985
- Aco008589
- Aco009674
- Aco014299
- Aco020049
- Aco024758
- Aco029824
- Aco030364
- Aco031366
- LOC109708512 (elongation of fatty acids protein 3-like)
- LOC109711374 (3-ketoacyl-CoA synthase 5-like)
- LOC109712242 (3-ketoacyl-CoA synthase 6-like)
- LOC109713204 (elongation of fatty acids protein 3-like)
- LOC109717060 (3-ketoacyl-CoA synthase 13-like)
- LOC109717228 (3-ketoacyl-CoA synthase 1-like)
- LOC109721778 (3-ketoacyl-CoA synthase 6-like)
- LOC109722074 (3-ketoacyl-CoA synthase 4)
- LOC109725475 (3-ketoacyl-CoA synthase 6-like)
- LOC109727035 (3-ketoacyl-CoA synthase 12-like)
